One subsystem of Gut microbiome atlas model msp_0351, a genome-scale metabolic model of unclassified Bacteroides (metagenomic species pangenome msp_0351): 3 reactions.
The model file names no subsystems; reactions are grouped by the subsystem or pathway that their identifiers have in BiGG, VMH, KEGG or MetaCyc, so a group may be only a fragment of its pathway.

reaction | equation | compartment | EC | gene rule | PMID
rxn07804 | 2 NADPH + 2 H+ + Trinitrotoluene -> H2O + 2 NADP + 4-Hydroxylamino-2,6-dinitrotoluene | cytosol | 1.-.-.- | - | -
rxn07807 | 2 NADH + 2 H+ + Trinitrotoluene -> H2O + 2 NAD + 4-Hydroxylamino-2,6-dinitrotoluene | cytosol | 1.-.-.- | - | -
rxn07832 | 2 NADH + 2 H+ + Trinitrotoluene <-> H2O + 2 NAD + 2-Hydroxylamino-4,6-dinitrotoluene | cytosol | 1.-.-.- | - | -

Subsystem: Nitrotoluene degradation